Organism: Aphis craccivora. Proteins placed by automatic annotation (unreviewed entries).

Sub-pathway: CDP-diacylglycerol from sn-glycerol 3-phosphate
Step 3 of 3: phosphatidate cytidylyltransferase (EC 2.7.7.41). Genes: FWK35_00029324 (A0A6G0Z791), FWK35_00000179 (A0A6G0ZQV6)
  a 1,2-diacyl-sn-glycero-3-phosphate + CTP + H(+) = a CDP-1,2-diacyl-sn-glycerol + diphosphate [RHEA:16229]

Pathway: CDP-diacylglycerol biosynthesis (phospholipid metabolism) in Aphis craccivora.
